Organism: Medicago truncatula
Source: MapMan bin assignment (PLAZA 5.0)

Subgroup 1 (22):
Medtr2g024270, Medtr1g114130, Medtr1g114150, Medtr8g465700, Medtr5g065200, Medtr4g091520, Medtr1g083120, Medtr0295s0020, Medtr1g008060, Medtr7g117445, Medtr4g132540, Medtr0020s0100, Medtr8g465720, Medtr2g024140, Medtr5g047620, Medtr5g031220, Medtr2g011630, Medtr1g114070, Medtr8g013920, Medtr8g062940, Medtr2g024240, Medtr1g069565

Subgroup 2 (1):
Medtr5g010300

Subgroup 3 (2):
Medtr3g099370, Medtr7g106990

Subgroup 4 (4):
Medtr8g089260, Medtr2g047130, Medtr1g078070, Medtr7g097070

Subgroup 5 (3):
Medtr1g038400, Medtr1g038370, Medtr5g029370

Subgroup 6 (2):
Medtr1g094740, Medtr3g075210

Subgroup 7 (1):
Medtr3g077420

Subgroup 8 (1):
Medtr4g066020

MapMan bin: Chromatin organisation > post-translational histone modification > histone lysine methylation > JmjC group histone demethylase activities
Identifier: 12.3.3.8
Parent bin: Chromatin organisation > post-translational histone modification > histone lysine methylation
Child terms with annotated genes: Chromatin organisation > post-translational histone modification > histone lysine methylation > JmjC group histone demethylase activities > histone demethylase (KDM3) (22); Chromatin organisation > post-translational histone modification > histone lysine methylation > JmjC group histone demethylase activities > histone demethylase (KDM5) (1); Chromatin organisation > post-translational histone modification > histone lysine methylation > JmjC group histone demethylase activities > histone demethylase (JMJD6) (2); Chromatin organisation > post-translational histone modification > histone lysine methylation > JmjC group histone demethylase activities > histone demethylase (PKDM7) (4); Chromatin organisation > post-translational histone modification > histone lysine methylation > JmjC group histone demethylase activities > histone demethylase (PKDM8) (3); Chromatin organisation > post-translational histone modification > histone lysine methylation > JmjC group histone demethylase activities > histone demethylase (PKDM9) (2); Chromatin organisation > post-translational histone modification > histone lysine methylation > JmjC group histone demethylase activities > histone demethylase (PKDM11) (1); Chromatin organisation > post-translational histone modification > histone lysine methylation > JmjC group histone demethylase activities > histone demethylase (PKDM12) (1)
